UDP-alpha-D-glucuronate biosynthesis in Enterococcus asini ATCC 700915

Class: Nucleotide-sugar biosynthesis. Proteins placed by automatic annotation (unreviewed entries).

Sub-pathway: UDP-alpha-D-glucuronate from UDP-alpha-D-glucose
Step 1 of 1: UDP-glucose 6-dehydrogenase (EC 1.1.1.22). Genes: UAS_01327 (R2RU69)
  UDP-alpha-D-glucose + 2 NAD(+) + H2O = UDP-alpha-D-glucuronate + 2 NADH + 3 H(+) [RHEA:23596]
